LPS lipid A biosynthesis in Chryseobacterium oleae

Class: Bacterial outer membrane biogenesis. Proteins placed by automatic annotation (unreviewed entries).

Member: UDP-3-O-(3-hydroxymyristoyl)glucosamine N-acyltransferase (EC 2.3.1.191). Genes: lpxD (SAMN05421594_1121, A0A1I4WDD7)
  a UDP-3-O-[(3R)-3-hydroxyacyl]-alpha-D-glucosamine + a (3R)-hydroxyacyl-[ACP] = a UDP-2-N,3-O-bis[(3R)-3-hydroxyacyl]-alpha-D-glucosamine + holo-[ACP] + H(+) [RHEA:53836]
